Pathway: Lipoic acid metabolism - Staphylococcus capitis subsp. capitis
KEGG pathway scap00785
Organism: Staphylococcus capitis subsp. capitis (Prokaryotes > Bacteria > Bacilli > Staphylococcus)
Projected from a reference pathway through KEGG orthologs, so not all of it need apply to this organism.
Class: Metabolism > Metabolism of cofactors and vitamins

Pyruvate oxidation, pyruvate => acetyl-CoA (module M00307, complete in this genome):
1. Pyruvate + Thiamin diphosphate => 2-(alpha-Hydroxyethyl)thiamine diphosphate. Pyruvate + Thiamin diphosphate <=> 2-(alpha-Hydroxyethyl)thiamine diphosphate + CO2 (R00014, EC 1.2.4.1). Catalysed by pyruvate dehydrogenase E1 component subunit alpha: pdhA (AYP1020_0417); pyruvate dehydrogenase E1 component subunit beta: pdhB (AYP1020_0418).
2. 2-(alpha-Hydroxyethyl)thiamine diphosphate + Enzyme N6-(lipoyl)lysine <=> [Dihydrolipoyllysine-residue acetyltransferase] S-acetyldihydrolipoyllysine + Thiamin diphosphate (R03270, EC 1.2.4.1). Catalysed by pyruvate dehydrogenase E1 component subunit alpha: pdhA; pyruvate dehydrogenase E1 component subunit beta: pdhB.
3. [Dihydrolipoyllysine-residue acetyltransferase] S-acetyldihydrolipoyllysine => Acetyl-CoA + Enzyme N6-(dihydrolipoyl)lysine. Acetyl-CoA + Enzyme N6-(dihydrolipoyl)lysine <=> CoA + [Dihydrolipoyllysine-residue acetyltransferase] S-acetyldihydrolipoyllysine (R02569, EC 2.3.1.12). Catalysed by pyruvate dehydrogenase E2 component (dihydrolipoyllysine-residue acetyltransferase): pdhC_1 (AYP1020_0419).
  Alternative to steps 1-3: Pyruvate => Acetyl-CoA. Pyruvate + CoA + NAD+ <=> Acetyl-CoA + CO2 + NADH + H+ (R00209, EC 1.2.1.104). Catalysed by pyruvate dehydrogenase E1 component subunit alpha: pdhA; pyruvate dehydrogenase E1 component subunit beta: pdhB; dihydrolipoyl dehydrogenase: pdhD (AYP1020_0420), lpd3 (AYP1020_0817); pyruvate dehydrogenase E2 component (dihydrolipoyllysine-residue acetyltransferase): pdhC_1.
4. Enzyme N6-(dihydrolipoyl)lysine <=> Enzyme N6-(lipoyl)lysine. Enzyme N6-(dihydrolipoyl)lysine + NAD+ <=> Enzyme N6-(lipoyl)lysine + NADH + H+ (R07618, EC 1.8.1.4). Catalysed by dihydrolipoyl dehydrogenase: pdhD, lpd3.

Glycine cleavage system (module M00621, complete in this genome):
1. Glycine + Lipoylprotein <=> [Protein]-S8-aminomethyldihydrolipoyllysine + CO2 (R03425, EC 1.4.4.2). Catalysed by glycine cleavage system P protein (glycine dehydrogenase) subunit 1: gcvPA (AYP1020_0834); glycine cleavage system P protein (glycine dehydrogenase) subunit 2: gcvPB (AYP1020_0833).
2. [Protein]-S8-aminomethyldihydrolipoyllysine + Tetrahydrofolate <=> Dihydrolipoylprotein + 5,10-Methylenetetrahydrofolate + Ammonia (R04125, EC 2.1.2.10). Catalysed by glycine cleavage system T protein (aminomethyltransferase): gcvT (AYP1020_0835).
3. Dihydrolipoylprotein <=> Lipoylprotein. Dihydrolipoylprotein + NAD+ <=> Lipoylprotein + NADH + H+ (R03815, EC 1.8.1.4). Catalysed by dihydrolipoyl dehydrogenase: pdhD, lpd3.
4. From the substrate of step 2: Glycine + Tetrahydrofolate => Ammonia + 5,10-Methylenetetrahydrofolate. Glycine + Tetrahydrofolate + NAD+ <=> 5,10-Methylenetetrahydrofolate + Ammonia + CO2 + NADH + H+ (R01221, EC 1.4.1.27). Catalysed by glycine cleavage system P protein (glycine dehydrogenase) subunit 1: gcvPA; glycine cleavage system P protein (glycine dehydrogenase) subunit 2: gcvPB; dihydrolipoyl dehydrogenase: pdhD, lpd3; glycine cleavage system T protein (aminomethyltransferase): gcvT; glycine cleavage system H protein: gcvH (AYP1020_0176).

Lipoic acid biosynthesis, animals and bacteria, octanoyl-ACP => dihydrolipoyl-H => dihydrolipoyl-E2 (module M00883, complete in this genome):
1. Octanoyl-[acp] => [Glycine cleavage system H]-N6-octanoyl-L-lysine. Octanoyl-[acp] + Glycine cleavage system H <=> [Glycine cleavage system H]-N6-octanoyl-L-lysine + Acyl-carrier protein (R12428, EC 2.3.1.181). Catalysed by lipoyl(octanoyl) transferase: lipM (AYP1020_0831).
2. [Glycine cleavage system H]-N6-octanoyl-L-lysine => Dihydrolipoylprotein. [Glycine cleavage system H]-N6-octanoyl-L-lysine + [Fe-S] cluster scaffold protein carrying a [4Fe-4S]2+ cluster + 2 S-Adenosyl-L-methionine + 2 Reduced [2Fe-2S] ferredoxin + 8 H+ <=> Dihydrolipoylprotein + [Fe-S] cluster scaffold protein + 2 Hydrogen sulfide + 4 Fe2+ + 2 L-Methionine + 2 5'-Deoxyadenosine + 2 Oxidized [2Fe-2S] ferredoxin (R12424, EC 2.8.1.8). Catalysed by lipoyl synthase: lipA_1 (AYP1020_0195).
3. Dihydrolipoylprotein => Enzyme N6-(dihydrolipoyl)lysine. Dihydrolipoylprotein + Lipoyl-carrier protein E2 <=> Glycine cleavage system H + Enzyme N6-(dihydrolipoyl)lysine (R12432, EC 2.3.1.204). Catalysed by lipoyl-[GcvH]:protein N-lipoyltransferase: lipL (AYP1020_2339).

Further reactions:
  [Lipoyl-carrier protein E2]-N6-octanoyl-L-lysine => Enzyme N6-(dihydrolipoyl)lysine. [Lipoyl-carrier protein E2]-N6-octanoyl-L-lysine + [Fe-S] cluster scaffold protein carrying a [4Fe-4S]2+ cluster + 2 S-Adenosyl-L-methionine + 2 Reduced [2Fe-2S] ferredoxin + 8 H+ <=> Enzyme N6-(dihydrolipoyl)lysine + [Fe-S] cluster scaffold protein + 2 Hydrogen sulfide + 4 Fe2+ + 2 L-Methionine + 2 5'-Deoxyadenosine + 2 Oxidized [2Fe-2S] ferredoxin (R12423, EC 2.8.1.8). Catalysed by lipoyl synthase: lipA_1.
  Links Enzyme N6-(dihydrolipoyl)lysine + 2-Methylpropanoyl-CoA and [Dihydrolipoyllysine-residue (2-methylpropanoyl)transferase] S-(2-methylpropanoyl)dihydrolipoyllysine. 2-Methylpropanoyl-CoA + Enzyme N6-(dihydrolipoyl)lysine <=> CoA + [Dihydrolipoyllysine-residue (2-methylpropanoyl)transferase] S-(2-methylpropanoyl)dihydrolipoyllysine (R02662, EC 2.3.1.168). Catalysed by 2-oxoisovalerate dehydrogenase E2 component (dihydrolipoyl transacylase): pdhC_2 (AYP1020_0814).
  Links Enzyme N6-(dihydrolipoyl)lysine + (S)-2-Methylbutanoyl-CoA and [Dihydrolipoyllysine-residue (2-methylpropanoyl)transferase] S-(2-methylbutanoyl)dihydrolipoyllysine. (S)-2-Methylbutanoyl-CoA + Enzyme N6-(dihydrolipoyl)lysine <=> CoA + [Dihydrolipoyllysine-residue (2-methylpropanoyl)transferase] S-(2-methylbutanoyl)dihydrolipoyllysine (R03174, EC 2.3.1.168). Catalysed by 2-oxoisovalerate dehydrogenase E2 component (dihydrolipoyl transacylase): pdhC_2.
  Links Enzyme N6-(dihydrolipoyl)lysine + 3-Methylbutanoyl-CoA and [Dihydrolipoyllysine-residue (2-methylpropanoyl)transferase] S-(3-methylbutanoyl)dihydrolipoyllysine. 3-Methylbutanoyl-CoA + Enzyme N6-(dihydrolipoyl)lysine <=> CoA + [Dihydrolipoyllysine-residue (2-methylpropanoyl)transferase] S-(3-methylbutanoyl)dihydrolipoyllysine (R04097, EC 2.3.1.168). Catalysed by 2-oxoisovalerate dehydrogenase E2 component (dihydrolipoyl transacylase): pdhC_2.
  2-Oxoglutarate + Thiamin diphosphate => 3-Carboxy-1-hydroxypropyl-ThPP. 2-Oxoglutarate + Thiamin diphosphate <=> 3-Carboxy-1-hydroxypropyl-ThPP + CO2 (R00621, EC 1.2.4.2). Catalysed by 2-oxoglutarate dehydrogenase E1 component: odhA (AYP1020_0724).
  3-Carboxy-1-hydroxypropyl-ThPP + Enzyme N6-(lipoyl)lysine <=> [Dihydrolipoyllysine-residue succinyltransferase] S-succinyldihydrolipoyllysine + Thiamin diphosphate (R03316, EC 1.2.4.2). Catalysed by 2-oxoglutarate dehydrogenase E1 component: odhA.
  Links Thiamin diphosphate + 3-Methyl-2-oxobutanoic acid and 2-Methyl-1-hydroxypropyl-ThPP. 3-Methyl-2-oxobutanoic acid + Thiamin diphosphate <=> 2-Methyl-1-hydroxypropyl-ThPP + CO2 (R07599, EC 1.2.4.4). Catalysed by 2-oxoisovalerate dehydrogenase E1 component subunit alpha: bfmBAA (AYP1020_0816); 2-oxoisovalerate dehydrogenase E1 component subunit beta: bfmBAB (AYP1020_0815).
  Links 2-Methyl-1-hydroxypropyl-ThPP + Enzyme N6-(lipoyl)lysine and Thiamin diphosphate + [Dihydrolipoyllysine-residue (2-methylpropanoyl)transferase] S-(2-methylpropanoyl)dihydrolipoyllysine. 2-Methyl-1-hydroxypropyl-ThPP + Enzyme N6-(lipoyl)lysine <=> [Dihydrolipoyllysine-residue (2-methylpropanoyl)transferase] S-(2-methylpropanoyl)dihydrolipoyllysine + Thiamin diphosphate (R07600, EC 1.2.4.4). Catalysed by 2-oxoisovalerate dehydrogenase E1 component subunit alpha: bfmBAA; 2-oxoisovalerate dehydrogenase E1 component subunit beta: bfmBAB.
  Links Thiamin diphosphate + 4-Methyl-2-oxopentanoate and 3-Methyl-1-hydroxybutyl-ThPP. 4-Methyl-2-oxopentanoate + Thiamin diphosphate <=> 3-Methyl-1-hydroxybutyl-ThPP + CO2 (R07601, EC 1.2.4.4). Catalysed by 2-oxoisovalerate dehydrogenase E1 component subunit alpha: bfmBAA; 2-oxoisovalerate dehydrogenase E1 component subunit beta: bfmBAB.
  Links 3-Methyl-1-hydroxybutyl-ThPP + Enzyme N6-(lipoyl)lysine and Thiamin diphosphate + [Dihydrolipoyllysine-residue (2-methylpropanoyl)transferase] S-(3-methylbutanoyl)dihydrolipoyllysine. 3-Methyl-1-hydroxybutyl-ThPP + Enzyme N6-(lipoyl)lysine <=> [Dihydrolipoyllysine-residue (2-methylpropanoyl)transferase] S-(3-methylbutanoyl)dihydrolipoyllysine + Thiamin diphosphate (R07602, EC 1.2.4.4). Catalysed by 2-oxoisovalerate dehydrogenase E1 component subunit alpha: bfmBAA; 2-oxoisovalerate dehydrogenase E1 component subunit beta: bfmBAB.
  Links Thiamin diphosphate + (S)-3-Methyl-2-oxopentanoic acid and 2-Methyl-1-hydroxybutyl-ThPP. (S)-3-Methyl-2-oxopentanoic acid + Thiamin diphosphate <=> 2-Methyl-1-hydroxybutyl-ThPP + CO2 (R07603, EC 1.2.4.4). Catalysed by 2-oxoisovalerate dehydrogenase E1 component subunit alpha: bfmBAA; 2-oxoisovalerate dehydrogenase E1 component subunit beta: bfmBAB.
  Links 2-Methyl-1-hydroxybutyl-ThPP + Enzyme N6-(lipoyl)lysine and Thiamin diphosphate + [Dihydrolipoyllysine-residue (2-methylpropanoyl)transferase] S-(2-methylbutanoyl)dihydrolipoyllysine. 2-Methyl-1-hydroxybutyl-ThPP + Enzyme N6-(lipoyl)lysine <=> [Dihydrolipoyllysine-residue (2-methylpropanoyl)transferase] S-(2-methylbutanoyl)dihydrolipoyllysine + Thiamin diphosphate (R07604, EC 1.2.4.4). Catalysed by 2-oxoisovalerate dehydrogenase E1 component subunit alpha: bfmBAA; 2-oxoisovalerate dehydrogenase E1 component subunit beta: bfmBAB.
  [Dihydrolipoyllysine-residue succinyltransferase] S-glutaryldihydrolipoyllysine => Enzyme N6-(dihydrolipoyl)lysine + Glutaryl-CoA. Glutaryl-CoA + Enzyme N6-(dihydrolipoyl)lysine <=> CoA + [Dihydrolipoyllysine-residue succinyltransferase] S-glutaryldihydrolipoyllysine (R02571, EC 2.3.1.61). Catalysed by 2-oxoglutarate dehydrogenase E2 component (dihydrolipoamide succinyltransferase): odhB (AYP1020_0723).
  [Dihydrolipoyllysine-residue succinyltransferase] S-succinyldihydrolipoyllysine => Succinyl-CoA + Enzyme N6-(dihydrolipoyl)lysine. Succinyl-CoA + Enzyme N6-(dihydrolipoyl)lysine <=> CoA + [Dihydrolipoyllysine-residue succinyltransferase] S-succinyldihydrolipoyllysine (R02570, EC 2.3.1.61). Catalysed by 2-oxoglutarate dehydrogenase E2 component (dihydrolipoamide succinyltransferase): odhB.
  (R)-Lipoate => Lipoyl-AMP. ATP + (R)-Lipoate <=> Diphosphate + Lipoyl-AMP (R07770, EC 6.3.1.20). Catalysed by lipoate---protein ligase: lplJ (AYP1020_0284).
  Octanoic acid => [Lipoyl-carrier protein E2]-N6-octanoyl-L-lysine. ATP + Octanoic acid + Lipoyl-carrier protein E2 <=> [Lipoyl-carrier protein E2]-N6-octanoyl-L-lysine + AMP + Diphosphate (R12429, EC 6.3.1.20). Catalysed by lipoate---protein ligase: lplJ.
  (R)-Lipoate => Lipoylprotein. ATP + (R)-Lipoate + Glycine cleavage system H <=> Lipoylprotein + AMP + Diphosphate (R12433, EC 6.3.1.20). Catalysed by lipoate---protein ligase: lplJ.
  Dihydrolipoate => Dihydrolipoyl-AMP. ATP + Dihydrolipoate <=> Dihydrolipoyl-AMP + Diphosphate (R12434). Catalysed by lipoate---protein ligase: lplJ.
  (R)-Lipoate => Enzyme N6-(lipoyl)lysine. ATP + (R)-Lipoate + Lipoyl-carrier protein E2 <=> Enzyme N6-(lipoyl)lysine + AMP + Diphosphate (R12449, EC 6.3.1.20). Catalysed by lipoate---protein ligase: lplJ.

Modules complete in this genome:
  Glycine cleavage system (M00621)
  Pyruvate oxidation, pyruvate => acetyl-CoA (M00307)
  Lipoic acid biosynthesis, animals and bacteria, octanoyl-ACP => dihydrolipoyl-H => dihydrolipoyl-E2 (M00883)
